Organism: Streptomyces glebosus. Proteins placed by automatic annotation (unreviewed entries).

Sub-pathway: chorismate from D-erythrose 4-phosphate and phosphoenolpyruvate
Step 1 of 7: 3-deoxy-7-phosphoheptulonate synthase (EC 2.5.1.54). Genes: aroH (Sgleb_55360, A0A640T193)
  D-erythrose 4-phosphate + phosphoenolpyruvate + H2O = 7-phospho-2-dehydro-3-deoxy-D-arabino-heptonate + phosphate [RHEA:14717]
Step 2 of 7: 3-dehydroquinate synthase (EC 4.2.3.4). Genes: aroB (Sgleb_63200, A0A640T392)
  7-phospho-2-dehydro-3-deoxy-D-arabino-heptonate = 3-dehydroquinate + phosphate [RHEA:21968]
Step 3 of 7: 3-dehydroquinate dehydratase (EC 4.2.1.10). Genes: aroQ (Sgleb_63210, A0A640T4Z2)
  3-dehydroquinate = 3-dehydroshikimate + H2O [RHEA:21096]
Step 5 of 7: shikimate kinase (EC 2.7.1.71). Genes: aroK (Sgleb_63190, A0A640T5F0)
  shikimate + ATP = 3-phosphoshikimate + ADP + H(+) [RHEA:13121]
Step 6 of 7: 3-phosphoshikimate 1-carboxyvinyltransferase (EC 2.5.1.19). Genes: aroA1 (Sgleb_25230, A0A640SWM0)
  3-phosphoshikimate + phosphoenolpyruvate = 5-O-(1-carboxyvinyl)-3-phosphoshikimate + phosphate [RHEA:21256]
Step 7 of 7: chorismate synthase (EC 4.2.3.5). Genes: aroC (Sgleb_63180, A0A640T6W6)
  5-O-(1-carboxyvinyl)-3-phosphoshikimate = chorismate + phosphate [RHEA:21020]

Pathway: chorismate biosynthesis (metabolic intermediate biosynthesis) in Streptomyces glebosus.
